Polyketide sugar unit biosynthesis - Clostridium sp. AWRP
KEGG pathway clos00523
Organism: Clostridium sp. AWRP (Prokaryotes > Bacteria > Clostridia > Clostridium)
The steps and any description are KEGG's general ones. This genome's genes are matched to them by orthology.
Class: Metabolism > Metabolism of terpenoids and polyketides

dTDP-L-Rha biosynthesis, Glc-1P => dTDP-L-Rha (module M00793, complete in this genome):
(1) D-Glucose 1-phosphate => dTDP-glucose. dTTP + D-Glucose 1-phosphate <=> Diphosphate + dTDP-glucose (R02328, EC 2.7.7.24). Catalysed by glucose-1-phosphate thymidylyltransferase: rfbA (DMR38_02465).
(2) dTDP-glucose => dTDP-4-oxo-6-deoxy-D-glucose. dTDP-glucose <=> dTDP-4-oxo-6-deoxy-D-glucose + H2O (R06513, EC 4.2.1.46). Catalysed by dTDP-glucose 4,6-dehydratase: rfbB (DMR38_02460).
(3) dTDP-4-oxo-6-deoxy-D-glucose <=> dTDP-4-dehydro-beta-L-rhamnose (R06514, EC 5.1.3.13). Catalysed by dTDP-4-dehydrorhamnose 3,5-epimerase: rfbC (DMR38_02475).
(4) dTDP-4-dehydro-beta-L-rhamnose => dTDP-L-rhamnose. dTDP-L-rhamnose + NADP+ <=> dTDP-4-dehydro-beta-L-rhamnose + NADPH + H+ (R02777, EC 1.1.1.133). Catalysed by dTDP-4-dehydrorhamnose reductase: rfbD (DMR38_02470).

Modules complete in this genome:
  dTDP-L-Rha biosynthesis, Glc-1P => dTDP-L-Rha (M00793)
